Pathway: FoxO signaling pathway - Gallus gallus (chicken)
KEGG pathway gga04068
Organism: Gallus gallus (chicken) (Eukaryotes > Animals > Birds > Galliformes)
The steps and any description are KEGG's general ones. This genome's genes are matched to them by orthology.
Class: Environmental Information Processing > Signal transduction

The forkhead box O (FOXO) family of transcription factors regulates the expression of genes in cellular physiological events including apoptosis, cell-cycle control, glucose metabolism, oxidative stress resistance, and longevity. A central regulatory mechanism of FOXO proteins is phosphorylation by the serine-threonine kinase Akt/protein kinase B (Akt/PKB), downstream of phosphatidylinositol 3-kinase (PI3K), in response to insulin or several growth factors. Phosphorylation at three conserved residues results in the export of FOXO proteins from the nucleus to the cytoplasm, thereby decreasing expression of FOXO target genes. In contrast, the stress-activated c-Jun N-terminal kinase (JNK) and the energy sensing AMP-activated protein kinase (AMPK), upon oxidative and nutrient stress stimuli phosphorylate and activate FoxOs. Aside from PKB, JNK and AMPK, FOXOs are regulated by multiple players through several post-translational modifications, including phosphorylation, but also acetylation, methylation and ubiquitylation.

Interactions and regulation (reference wiring, genes placed by orthology)
  Key: -> activation, -| inhibition, => induced expression, =| repressed expression, --- binding, -+- dissociation, ..> indirect effect, -/- lost interaction, ... state change.
  TGFB1/TGFB2/TGFB3 -> TGFBR1/TGFBR2/TGFBR2L
  TGFBR1/TGFBR2/TGFBR2L -> SMAD3
  ADP -> STK11
  STK11 -> PRKAA1 group (PRKAA1, PRKAA2, PRKAB1, PRKAB2, PRKAG1, PRKAG3, PRKAG2); FOXO1 group (FOXO1, FOXO3, FOXO4, FOXO6) (phosphorylation)
  PRKAA1 group -> FOXO1 group (phosphorylation)
  AMP -> STK11
  SMAD10 -> SMAD3
  MAPK8/MAPK9/MAPK10 -> FOXO1 group (phosphorylation)
  STK4 -> FOXO1 group (phosphorylation)
  NLK -| FOXO1 group (phosphorylation)
  IGF1 -> IGF1R
  IGF1R -> IRS4/IRS2/107051846 [IRS1]
  IRS4/IRS2/107051846 [IRS1] -> PIK3CA group (PIK3CA, PIK3CD, PIK3CB, PIK3R3, PIK3R2, PIK3R1)
  PIK3CA group -> Phosphatidylinositol-3,4,5-trisphosphate
  Phosphatidylinositol-3,4,5-trisphosphate -> PDPK1
  PDPK1 -> CHUK/IKBKB; AKT1/AKT3/101750560 [AKT]; SGK1/SGK2/SGK3 (phosphorylation)
  SGK1/SGK2/SGK3 -| FOXO1 group (phosphorylation)
  AKT1/AKT3/101750560 [AKT] -> CHUK/IKBKB (phosphorylation)
  AKT1/AKT3/101750560 [AKT] -| FOXO1 group (phosphorylation)
  CHUK/IKBKB -| FOXO1 group (phosphorylation)
  CHUK/IKBKB -| PTEN
  PTEN -| Phosphatidylinositol-3,4,5-trisphosphate (dephosphorylation)
  INS -> INSR
  INSR -> IRS4/IRS2/107051846 [IRS1]
  SETD7 -| FOXO1 group (methylation)
  L-Glutamate -> GRM1
  GRM1 --- HOMER3/HOMER2/HOMER1
  HOMER3/HOMER2/HOMER1 -> PIK3CA group (indirect effect)
  IL6 -> STAT3 (indirect effect)
  STAT3 -> FOXO1 group
  IL10 -> STAT3 (indirect effect)
  CSNK1E -> FOXO1 group (phosphorylation)
  MAPK11 group (MAPK11, MAPK14, MAPK12, MAPK13) -> FOXO1 group (phosphorylation)
  CDK2 -| FOXO1 group (phosphorylation)
  USP7 -| FOXO1 group
  FOXO1 group => CCNB1/CCNB3; CCND1/CCND2; CCNG2; CDKN2B; CDKN1A/CDKN1AL; CDKN1B; RBL2; PLK1 group (PLK1, PLK2, PLK3, PLK4); GADD45A/GADD45G/GADD45B; FASLG; BCL2L11; TNFSF10; BCL6; BNIP3; ATG12; GABARAPL1/GABARAPL2; CAT; SOD2; ATM; PCK1/PCK2; G6PC/G6PC2/G6PC3; IL7R; KLF2; S1PR1/S1PR4; RAG1/RAG2; FBXO25/FBXO32
  EGF -> EGFR
  EGFR -> GRB2
  GRB2 -> SOS2/SOS1
  SOS2/SOS1 -> HRAS/KRAS/NRAS
  HRAS/KRAS/NRAS -> BRAF/RAF1
  BRAF/RAF1 -> MAP2K1/MAP2K2 (phosphorylation)
  MAP2K1/MAP2K2 -> MAPK3 (phosphorylation)
  MAPK3 -| FOXO1 group (phosphorylation)

Genes
  TGFB1 (100873157): transforming growth factor beta-1 proprotein precursor [K13375]
  TGFB2 (421352): transforming growth factor beta-2 precursor [K13376]
  TGFB3 (396438): transforming growth factor beta-3 proprotein preproprotein [K13377]
  TGFBR1 (374094): TGF-beta receptor type-1 precursor [K04674; EC 2.7.11.30]
  TGFBR2 (396399): TGF-beta receptor type-2 precursor [K04388; EC 2.7.11.30]
  TGFBR2L (424261): TGF-beta receptor type-2 isoform X2 [K04388; EC 2.7.11.30]
  SMAD10 (107055136): LOW QUALITY PROTEIN: mothers against decapentaplegic homolog 4 [K04501]
  SMAD3 (395132): mothers against decapentaplegic homolog 3 [K23605]
  STK11 (420105): serine/threonine-protein kinase STK11 [K07298; EC 2.7.11.1]
  PRKAA1 (427185): 5'-AMP-activated protein kinase catalytic subunit alpha-1 [K07198; EC 2.7.11.31]
  PRKAA2 (429110): 5'-AMP-activated protein kinase catalytic subunit alpha-2 [K07198; EC 2.7.11.31]
  PRKAB1 (416986): 5'-AMP-activated protein kinase subunit beta-1 [K07199]
  PRKAB2 (427017): 5'-AMP-activated protein kinase subunit beta-2 [K07199]
  PRKAG1 (429688): 5'-AMP-activated protein kinase subunit gamma-1 [K07200]
  PRKAG3 (424208): 5'-AMP-activated protein kinase subunit gamma-3 [K07200]
  PRKAG2 (420435): 5'-AMP-activated protein kinase subunit gamma-2 isoform 3 [K07200]
  NLK (417669): serine/threonine-protein kinase NLK isoform X1 [K04468; EC 2.7.11.24]
  SKP2 (427437): S-phase kinase-associated protein 2 [K03875]
  MDM2 (395609): E3 ubiquitin-protein ligase Mdm2 [K06643; EC 2.3.2.27]
  SETD7 (422443): histone-lysine N-methyltransferase SETD7 isoform X2 [K11431; EC 2.1.1.364]
  CREBBP (416667): CREB-binding protein isoform X1 [K04498; EC 2.3.1.48]
  EP300 (418000): histone acetyltransferase p300 [K04498; EC 2.3.1.48]
  SIRT1 (423646): NAD-dependent protein deacetylase sirtuin-1 [K11411; EC 2.3.1.286]
  USP7 (395126): ubiquitin carboxyl-terminal hydrolase 7 isoform 2 [K11838; EC 3.4.19.12]
  MAPK8 (423778): mitogen-activated protein kinase 8 isoform X1 [K04440; EC 2.7.11.24]
  MAPK9 (395983): mitogen-activated protein kinase 9 [K04440; EC 2.7.11.24]
  MAPK10 (422592): mitogen-activated protein kinase 10 isoform 1 [K04440; EC 2.7.11.24]
  STK4 (419187): serine/threonine-protein kinase 4 [K04411]
  IGF1 (418090): insulin-like growth factor I preproprotein [K05459]
  IGF1R (395889): insulin-like growth factor 1 receptor precursor [K05087; EC 2.7.10.1]
  INS (396145): insulin preproinsulin precursor [K04526]
  INSR (420133): insulin receptor [K04527; EC 2.7.10.1]
  107051846: insulin receptor substrate 1 [K16172]
  IRS4 (422347): insulin receptor substrate 4 [K07187]
  IRS2 (101749060): insulin receptor substrate 2 isoform X1 [K07187]
  PIK3CA (424971): phosphatidylinositol 4,5-bisphosphate 3-kinase catalytic subunit alpha isoform [K00922; EC 2.7.1.153]
  PIK3CD (419444): phosphatidylinositol 4,5-bisphosphate 3-kinase catalytic subunit delta isoform [K00922; EC 2.7.1.153]
  PIK3CB (424826): phosphatidylinositol 4,5-bisphosphate 3-kinase catalytic subunit beta isoform [K00922; EC 2.7.1.153]
  PIK3R3 (429096): phosphatidylinositol 3-kinase regulatory subunit gamma isoform X2 [K02649]
  PIK3R2 (771142): phosphatidylinositol 3-kinase regulatory subunit beta [K02649]
  PIK3R1 (427171): phosphatidylinositol 3-kinase regulatory subunit alpha isoform X2 [K02649]
  PDPK1 (416588): 3-phosphoinositide-dependent protein kinase 1 [K06276; EC 2.7.11.1]
  CHUK (423669): inhibitor of nuclear factor kappa-B kinase subunit alpha [K04467; EC 2.7.11.10]
  IKBKB (426792): inhibitor of nuclear factor kappa-B kinase subunit beta [K07209; EC 2.7.11.10]
  PTEN (423675): phosphatidylinositol 3,4,5-trisphosphate 3-phosphatase and dual-specificity protein phosphatase PTEN [K01110; EC 3.1.3.16, 3.1.3.48, 3.1.3.67]
  AKT1 (395928): RAC-alpha serine/threonine-protein kinase [K04456; EC 2.7.11.1]
  AKT3 (421497): RAC-gamma serine/threonine-protein kinase isoform X1 [K04456; EC 2.7.11.1]
  101750560: RAC-beta serine/threonine-protein kinase [K04456; EC 2.7.11.1]
  SGK1 (395133): serine/threonine-protein kinase Sgk1 [K13302; EC 2.7.11.1]
  SGK2 (419166): serine/threonine-protein kinase Sgk2 isoform X2 [K13303; EC 2.7.11.1]
  SGK3 (420167): serine/threonine-protein kinase Sgk3 [K13304; EC 2.7.11.1]
  FOXO1 (374231): forkhead box protein O1 [K07201]
  FOXO3 (421769): forkhead box protein O3 [K09408]
  FOXO4 (428703): LOW QUALITY PROTEIN: forkhead box protein O4 [K12358]
  FOXO6 (100857767): forkhead box protein O6 [K17847]
  GRM1 (421614): metabotropic glutamate receptor 1 isoform X1 [K04603]
  HOMER3 (420115): homer protein homolog 3 isoform X1 [K15010]
  HOMER2 (415458): homer protein homolog 2 [K15010]
  HOMER1 (427181): homer protein homolog 1 [K15010]
  CSNK1E (378891): casein kinase I isoform epsilon [K08960; EC 2.7.11.1]
  IL6 (395337): interleukin-6 precursor [K05405]
  IL10 (428264): interleukin-10 precursor [K05443]
  STAT3 (420027): signal transducer and activator of transcription 3 [K04692]
  EGF (408035): pro-epidermal growth factor precursor [K04357]
  EGFR (396494): epidermal growth factor receptor precursor [K04361; EC 2.7.10.1]
  GRB2 (386572): growth factor receptor-bound protein 2 [K04364]
  SOS2 (423572): son of sevenless homolog 2 [K03099]
  SOS1 (431192): son of sevenless homolog 1 [K03099]
  HRAS (396229): GTPase HRas precursor [K02833]
  KRAS (418207): GTPase KRas [K07827]
  NRAS (419885): GTPase NRas precursor [K07828]
  BRAF (396239): serine/threonine-protein kinase B-raf [K04365; EC 2.7.11.1]
  RAF1 (396245): RAF proto-oncogene serine/threonine-protein kinase [K04366; EC 2.7.11.1]
  MAP2K1 (415549): dual specificity mitogen-activated protein kinase kinase 1 [K04368; EC 2.7.12.2]
  MAP2K2 (396349): dual specificity mitogen-activated protein kinase kinase 2 [K04369; EC 2.7.12.2]
  MAPK3 (373953): mitogen-activated protein kinase 1 [K04371; EC 2.7.11.24]
  MAPK11 (417739): mitogen-activated protein kinase 11 [K04441; EC 2.7.11.24]
  MAPK14 (421183): mitogen-activated protein kinase 14 isoform X1 [K04441; EC 2.7.11.24]
  MAPK12 (769763): mitogen-activated protein kinase 12 [K04441; EC 2.7.11.24]
  MAPK13 (771145): mitogen-activated protein kinase 13 isoform X1 [K04441; EC 2.7.11.24]
  CDK2 (100529062): cyclin-dependent kinase 2 [K02206; EC 2.7.11.22]
  FOXG1 (396110): forkhead box protein G1 [K09385]
  CCNB1 (415400): G2/mitotic-specific cyclin-B2 [K21770]
  CCNB3 (396167): G2/mitotic-specific cyclin-B3 [K21771]
  CCND1 (396341): G1/S-specific cyclin-D1 [K04503]
  CCND2 (374047): G1/S-specific cyclin-D2 [K10151]
  CCNG2 (422512): cyclin-G2 [K10146]
  CDKN2B (395076): cyclin-dependent kinase 4 inhibitor [K04685]
  CDKN1A (378914): cyclin-dependent kinase inhibitor 1 [K06625]
  CDKN1AL (101751545): cyclin-dependent kinase inhibitor 1 isoform X1 [K06625]
  CDKN1B (374106): cyclin-dependent kinase inhibitor 1B [K06624]
  RBL2 (425111): retinoblastoma-like protein 2 [K16332]
  PLK1 (416575): serine/threonine-protein kinase PLK1 [K06631; EC 2.7.11.21]
  PLK2 (427150): serine/threonine-protein kinase PLK2 [K08861; EC 2.7.11.21]
  PLK3 (424586): serine/threonine-protein kinase PLK3 isoform X2 [K08862; EC 2.7.11.21]
  PLK4 (422497): serine/threonine-protein kinase PLK4 [K08863; EC 2.7.11.21]
  GADD45A (693255): growth arrest and DNA damage-inducible protein GADD45 alpha [K04402]
  GADD45G (429929): growth arrest and DNA damage-inducible protein GADD45 gamma [K04402]
  GADD45B (100859853): growth arrest and DNA damage-inducible protein GADD45 beta [K04402]
  FASLG (429064): tumor necrosis factor ligand superfamily member 6 [K04389]
  BCL2L11 (107052854): bcl-2-like protein 11 [K16341]
  TNFSF10 (378894): tumor necrosis factor ligand superfamily member 10 [K04721]
  BCL6 (424912): B-cell lymphoma 6 protein homolog [K15618]
  BNIP3 (423971): BCL2/adenovirus E1B 19 kDa protein-interacting protein 3 [K15464]
  ATG12 (427390): ubiquitin-like protein ATG12 isoform X2 [K08336]
  GABARAPL1 (769118): gamma-aminobutyric acid receptor-associated protein-like 1 [K08341]
  GABARAPL2 (770240): gamma-aminobutyric acid receptor-associated protein-like 2 [K08341]
  CAT (423600): catalase [K03781; EC 1.11.1.6]
  SOD2 (374042): superoxide dismutase [Mn], mitochondrial precursor [K04564; EC 1.15.1.1]
  ATM (395401): serine-protein kinase ATM [K04728; EC 2.7.11.1]
  PCK1 (396458): phosphoenolpyruvate carboxykinase, cytosolic [GTP] [K01596; EC 4.1.1.32]
  PCK2 (396457): phosphoenolpyruvate carboxykinase [GTP], mitochondrial precursor [K01596; EC 4.1.1.32]
  G6PC (100857298): glucose-6-phosphatase [K01084; EC 3.1.3.9]
  G6PC2 (424171): glucose-6-phosphatase 2 isoform X1 [K01084; EC 3.1.3.9]
  G6PC3 (100859356): glucose-6-phosphatase 3 [K01084; EC 3.1.3.9]
  IL7R (426054): interleukin-7 receptor subunit alpha precursor [K05072]
  KLF2 (420148): Krueppel-like factor 2 [K17845]
  S1PR1 (424462): sphingosine 1-phosphate receptor 1 [K04288]
  S1PR4 (430495): sphingosine 1-phosphate receptor 4 [K04293]
  RAG1 (423164): V(D)J recombination-activating protein 1 [K10628; EC 2.3.2.27]
  RAG2 (423165): V(D)J recombination-activating protein 2 [K10988]
  FBXO25 (421906): F-box only protein 25 isoform X2 [K10305]
  FBXO32 (420343): F-box only protein 32 [K10305]
